Benzoate degradation - Natronorubrum bangense
KEGG pathway nbg00362
Organism: Natronorubrum bangense (Prokaryotes > Archaea > Methanobacteriota > Natronorubrum)
Derived from the reference map by orthology, which does not show that the pathway is active here.
Class: Metabolism > Xenobiotics biodegradation and metabolism

## Reactions
  2-Oxo-2,3-dihydrofuran-5-acetate => 3-Oxoadipate. 2-Oxo-2,3-dihydrofuran-5-acetate + H2O <=> 3-Oxoadipate (R02991, EC 3.1.1.24). Catalysed by 3-oxoadipate enol-lactonase: DV706_07025.
  3-Oxoadipyl-CoA => Succinyl-CoA + Acetyl-CoA. Succinyl-CoA + Acetyl-CoA <=> CoA + 3-Oxoadipyl-CoA (R00829, EC 2.3.1.16). Catalysed by acetyl-CoA acyltransferase: DV706_08095, DV706_16480, DV706_00790.
  2-Carboxy-2,5-dihydro-5-oxofuran-2-acetate <=> 2-Oxo-2,3-dihydrofuran-5-acetate. 2-Carboxy-2,5-dihydro-5-oxofuran-2-acetate <=> 2-Oxo-2,3-dihydrofuran-5-acetate + CO2 (R03470, EC 4.1.1.44). Catalysed by 4-carboxymuconolactone decarboxylase: DV706_17555.
  3-Oxopimeloyl-CoA => Glutaryl-CoA. 3-Oxopimeloyl-CoA + CoA <=> Glutaryl-CoA + Acetyl-CoA (R05586, EC 2.3.1.16). Catalysed by acetyl-CoA acyltransferase: DV706_08095, DV706_16480, DV706_00790.
  Glutaryl-CoA => Crotonoyl-CoA. Glutaryl-CoA + Electron-transferring flavoprotein <=> Crotonoyl-CoA + Reduced electron-transferring flavoprotein + CO2 (R02488, EC 1.3.8.6). Catalysed by glutaryl-CoA dehydrogenase: DV706_05305, DV706_17645.
  (S)-3-Hydroxybutanoyl-CoA => Acetoacetyl-CoA. (S)-3-Hydroxybutanoyl-CoA + NADP+ <=> Acetoacetyl-CoA + NADPH + H+ (R01976, EC 1.1.1.157). Catalysed by 3-hydroxybutyryl-CoA dehydrogenase: DV706_17760, DV706_19750.
  Acetoacetyl-CoA => Acetyl-CoA. 2 Acetyl-CoA <=> CoA + Acetoacetyl-CoA (R00238, EC 2.3.1.16, 2.3.1.9). Catalysed by acetyl-CoA C-acetyltransferase: DV706_19395, DV706_20340, DV706_15220, DV706_19745, DV706_03080, DV706_07335, DV706_02030; acetyl-CoA acyltransferase: DV706_08095, DV706_16480, DV706_00790.
